Organism: Salvia bowleyana
Source: MapMan bin assignment (PLAZA 5.0)

Genes assigned to this bin (1):
- SalBow2G0074

MapMan bin: Vesicle trafficking > exocytic trafficking > secretory vesicle trafficking > ECHIDNA-YIP trafficking complex > component YIP5
Identifier: 22.5.3.2.3
Parent bin: Vesicle trafficking > exocytic trafficking > secretory vesicle trafficking > ECHIDNA-YIP trafficking complex
